A KEGG organism pathway
Organism: Streptomyces albus (Prokaryotes > Bacteria > Actinomycetota > Streptomyces)
Derived from the reference map by orthology, which does not show that the pathway is active here.

[Reaction sequence 1]
(1) D-Fructose 6-phosphate <=> D-Mannose 6-phosphate. D-Mannose 6-phosphate <=> D-Fructose 6-phosphate (R00772, EC 5.3.1.8). Catalysed by mannose-6-phosphate isomerase: SLNWT_2564.
(2) D-Mannose 6-phosphate <=> D-Mannose 1-phosphate (R01818, EC 5.4.2.8). Catalysed by phosphomannomutase: SLNWT_2567, SLNWT_4838; mannose-1-phosphate guanylyltransferase / phosphomannomutase: SLNWT_6551.
(3) D-Mannose 1-phosphate => GDP-mannose. GTP + D-Mannose 1-phosphate <=> Diphosphate + GDP-mannose (R00885, EC 2.7.7.13). Catalysed by mannose-1-phosphate guanylyltransferase: SLNWT_2579; mannose-1-phosphate guanylyltransferase / phosphomannomutase: SLNWT_6551.

[Further reactions]
* D-Fructose => D-Fructose 6-phosphate. ATP + D-Fructose <=> ADP + D-Fructose 6-phosphate (R00760, EC 2.7.1.4). Catalysed by fructokinase: SLNWT_1730, SLNWT_5948.
* D-Fructose 6-phosphate => D-Fructose 1,6-bisphosphate. ATP + D-Fructose 6-phosphate <=> ADP + D-Fructose 1,6-bisphosphate (R00756, EC 2.7.1.11). Catalysed by ATP-dependent phosphofructokinase / diphosphate-dependent phosphofructokinase: SLNWT_1861, SLNWT_5764, SLNWT_7260.
* D-Fructose 1,6-bisphosphate => D-Fructose 6-phosphate. D-Fructose 1,6-bisphosphate + H2O <=> D-Fructose 6-phosphate + Orthophosphate (R00762, EC 3.1.3.11). Catalysed by fructose-1,6-bisphosphatase II: SLNWT_2304.
* D-Fructose 6-phosphate <=> D-Fructose 1,6-bisphosphate. Diphosphate + D-Fructose 6-phosphate <=> Orthophosphate + D-Fructose 1,6-bisphosphate (R00764, EC 2.7.1.90). Catalysed by ATP-dependent phosphofructokinase / diphosphate-dependent phosphofructokinase: SLNWT_1861, SLNWT_5764, SLNWT_7260.
* D-Fructose 1,6-bisphosphate <=> D-Glyceraldehyde 3-phosphate. D-Fructose 1,6-bisphosphate <=> Glycerone phosphate + D-Glyceraldehyde 3-phosphate (R01068, EC 4.1.2.13). Catalysed by fructose-bisphosphate aldolase, class II: SLNWT_0350, SLNWT_3143.
* D-Glyceraldehyde 3-phosphate <=> Glycerone phosphate (R01015, EC 5.3.1.1). Catalysed by triosephosphate isomerase (TIM): SLNWT_5959.
* D-Fructose 1-phosphate <=> Glycerone phosphate + D-Glyceraldehyde (R02568, EC 4.1.2.13). Catalysed by fructose-bisphosphate aldolase, class II: SLNWT_0350, SLNWT_3143.
* Fructan => D-Fructose. Fructan(n+1) + H2O <=> D-Fructose + Fructan(n) (R00879, EC 3.2.1.80). Catalysed by fructan beta-fructosidase: SLNWT_1729.
* alpha-D-Glucose <=> D-Fructose (R00878, EC 5.3.1.5). Catalysed by xylose isomerase: SLNWT_0238.
* L-Fucose <=> L-Fuculose (R03163, EC 5.3.1.25, 5.3.1.3). Catalysed by L-fucose/D-arabinose isomerase: SLNWT_6165.
* L-Fuculose 1-phosphate => (S)-Lactaldehyde + Glycerone phosphate. L-Fuculose 1-phosphate <=> Glycerone phosphate + (S)-Lactaldehyde (R02262, EC 4.1.2.17). Catalysed by L-fuculose-phosphate aldolase: SLNWT_6027.
* D-Allose 6-phosphate <=> D-Allulose 6-phosphate (R09030, EC 5.3.1.6). Catalysed by ribose 5-phosphate isomerase B: SLNWT_5257.
* L-Fucose => L-Fucono-1,5-lactone. L-Fucose + NAD+ <=> L-Fucono-1,5-lactone + NADH + H+ (R08926, EC 1.1.1.122). Catalysed by D-threo-aldose 1-dehydrogenase: SLNWT_0634.
* L-Fucono-1,5-lactone => L-Fuconate. L-Fucono-1,5-lactone + H2O <=> L-Fuconate (R10689, EC 3.1.1.120). Catalysed by L-fucono-1,5-lactonase: SLNWT_0639.
* L-Fuconate => 2-Dehydro-3-deoxy-L-fuconate. L-Fuconate <=> 2-Dehydro-3-deoxy-L-fuconate + H2O (R03688, EC 4.2.1.68). Catalysed by L-fuconate dehydratase: SLNWT_0632.
* D-Mannitol 1-phosphate <=> Mannitol. D-Mannitol 1-phosphate + H2O <=> Mannitol + Orthophosphate (R02167, EC 3.1.3.22). Catalysed by mannitol-1-/sugar-/sorbitol-6-phosphatase: SLNWT_5481.

Name of this pathway: Fructose and mannose metabolism - Streptomyces albus
KEGG pathway sals00051
Class: Metabolism > Carbohydrate metabolism

[Modules complete in this genome]
* GDP-Man biosynthesis, Fru-6P => GDP-Man (M01000)
